# Protein translocation > endoplasmic reticulum > co-translational insertion system > SRP (signal recognition particle) receptor complex > component SR-beta

Organism: Durio zibethinus
Source: MapMan bin assignment (PLAZA 5.0)

Genes assigned to this bin (2):
- Duzib084G0257
- Duzib205G0939

Identifier: 23.3.1.2.2
Parent bin: Protein translocation > endoplasmic reticulum > co-translational insertion system > SRP (signal recognition particle) receptor complex
